Organism: Panicum hallii
Source: MapMan bin assignment (PLAZA 5.0)

Protein (1):
Pahal.1G119000

Protein (1):
Pahal.2G000200

MapMan bin: Photosynthesis > photophosphorylation > linear electron flow > ferredoxin-NADP reductase (FNR) activity > FNR membrane-tethering
Identifier: 1.1.5.2.2
Parent bin: Photosynthesis > photophosphorylation > linear electron flow > ferredoxin-NADP reductase (FNR) activity
Child terms with annotated genes: Photosynthesis > photophosphorylation > linear electron flow > ferredoxin-NADP reductase (FNR) activity > FNR membrane-tethering > FNR-recruitment protein (TROL) (1); Photosynthesis > photophosphorylation > linear electron flow > ferredoxin-NADP reductase (FNR) activity > FNR membrane-tethering > FNR-interacting protein (TIC62) (1)
